Carbohydrate-active enzymes of one genome, by CAZy family (locus or protein name [GenBank protein]).
Glycoside Hydrolases (GH) in 67 proteins; GlycosylTransferases (GT) in 77 proteins; Polysaccharide Lyases (PL) in 1 proteins; Carbohydrate Esterases (CE) in 4 proteins; Carbohydrate-Binding Modules (CBM) in 9 proteins

GH2 (5): DMI76_01950 [QHV62203.1]; DMI76_09690 [QHV63619.1]; DMI76_09700 [QHV63621.1]; DMI76_03390 [QHV62473.1]; DMI76_09695 [QHV63620.1]
GH2+CBM32 (1): DMI76_05110 [QHV62784.1]
GH3 (1): DMI76_12475 [QHV64121.1]
GH13 (2): DMI76_09555 [QHV63594.1]; DMI76_11900 [QHV64022.1]
GH16 (3): DMI76_04525 [QHV62681.1]; DMI76_05425 [QHV62839.1]; DMI76_12470 [QHV64120.1]
GH18 (2): DMI76_12755 [QHV64174.1]; DMI76_11150 [QHV63883.1]
GH20 (13): DMI76_09710 [QHV63623.1]; DMI76_04485 [QHV62673.1]; DMI76_11885 [QHV64019.1]; DMI76_11255 [QHV63903.1]; DMI76_05385 [QHV62831.1]; DMI76_02555 [QHV62317.1]; DMI76_02315 [QHV62272.1]; DMI76_12695 [QHV64162.1]; DMI76_03935 [QHV62576.1]; DMI76_06235 [QHV62985.1]; DMI76_12625 [QHV64149.1]; DMI76_10750 [QHV63814.1]; DMI76_10755 [QHV64371.1]
GH27 (2): DMI76_05160 [QHV62793.1]; DMI76_06985 [QHV63122.1]
GH29 (3): DMI76_02530 [QHV62313.1]; DMI76_00055 [QHV61865.1]; DMI76_01070 [QHV62052.1]
GH29+CBM32 (1): DMI76_05275 [QHV62809.1]
GH31 (1): DMI76_11550 [QHV63959.1]
GH31+CBM32 (1): DMI76_06070 [QHV62957.1]
GH33 (3): DMI76_05125 [QHV62787.1]; DMI76_03835 [QHV62558.1]; DMI76_11745 [QHV63994.1]
GH35 (1): DMI76_04765 [QHV62724.1]
GH35+CBM32 (1): DMI76_09840 [QHV63648.1]
GH36 (4): DMI76_05325 [QHV62819.1]; DMI76_03230 [QHV62442.1]; DMI76_01480 [QHV62128.1]; DMI76_11200 [QHV63893.1]
GH43 (2): DMI76_04325 [QHV62646.1]; DMI76_04330 [QHV62647.1]
GH57 (1): DMI76_11560 [QHV63961.1]
GH63 (1): DMI76_04480 [QHV62672.1]
GH77 (1): DMI76_09460 [QHV63576.1]
GH84 (2): DMI76_02625 [QHV62331.1]; DMI76_00335 [QHV61915.1]
GH89 (2): DMI76_00380 [QHV61923.1]; DMI76_07195 [QHV63155.1]
GH95 (3): DMI76_00100 [QHV61873.1]; DMI76_01325 [QHV62099.1]; DMI76_06745 [QHV63081.1]
GH97 (1): DMI76_08075 [QHV63320.1]
GH105 (1): DMI76_05350 [QHV62824.1]
GH109 (2): DMI76_05665 [QHV62879.1]; DMI76_00090 [QHV61872.1]
GH110 (1): DMI76_08470 (fragment) [QHV63391.1]
GH177 (1): DMI76_07145 [QHV63150.1]
GH181 (1): DMI76_08940 [QHV63479.1]
GHnc (1): DMI76_08320 [QHV63363.1]
GT2 (24): DMI76_08340 [QHV63367.1]; DMI76_09235 [QHV64357.1]; DMI76_12400 [QHV64108.1]; DMI76_05800 [QHV62906.1]; DMI76_08360 [QHV63371.1]; DMI76_03970 [QHV62583.1]; DMI76_08260 [QHV63353.1]; DMI76_08310 [QHV63361.1]; DMI76_12385 [QHV64105.1]; DMI76_03080 [QHV62416.1]; DMI76_05795 [QHV62905.1]; DMI76_10360 [QHV63742.1]; DMI76_04690 [QHV62711.1]; DMI76_05790 [QHV62904.1]; DMI76_12390 [QHV64106.1]; DMI76_09230 [QHV63533.1]; DMI76_08350 [QHV63369.1]; DMI76_10000 [QHV63677.1]; DMI76_03035 [QHV62407.1]; DMI76_05785 [QHV62903.1]; DMI76_03955 [QHV62580.1]; DMI76_12325 [QHV64093.1]; DMI76_03965 [QHV62582.1]; DMI76_04675 [QHV62709.1]
GT4 (23): DMI76_02780 [QHV62359.1]; DMI76_08330 [QHV63365.1]; DMI76_03995 [QHV62588.1]; DMI76_09990 [QHV63675.1]; DMI76_12370 [QHV64102.1]; DMI76_10010 [QHV63679.1]; DMI76_12365 [QHV64101.1]; DMI76_07980 [QHV63304.1]; DMI76_12340 [QHV64096.1]; DMI76_08355 [QHV63370.1]; DMI76_08270 [QHV63355.1]; DMI76_04700 [QHV62713.1]; DMI76_12345 [QHV64097.1]; DMI76_06495 [QHV63033.1]; DMI76_12335 [QHV64095.1]; DMI76_08305 [QHV63360.1]; DMI76_10020 [QHV63681.1]; DMI76_12360 [QHV64100.1]; DMI76_08345 [QHV63368.1]; DMI76_08335 [QHV63366.1]; DMI76_12330 [QHV64094.1]; DMI76_08300 [QHV63359.1]; DMI76_11555 [QHV63960.1]
GT6 (1): DMI76_12890 [QHV64198.1]
GT8 (4): DMI76_05775 [QHV62901.1]; DMI76_05770 [QHV62900.1]; DMI76_03975 [QHV62584.1]; DMI76_04670 [QHV62708.1]
GT9 (1): DMI76_04680 [QHV62710.1]
GT10 (4): DMI76_00320 [QHV61912.1]; DMI76_12885 [QHV64197.1]; DMI76_04705 [QHV64304.1]; DMI76_12870 [QHV64194.1]
GT19 (1): DMI76_10515 [QHV64368.1]
GT26 (2): DMI76_05445 [QHV62842.1]; DMI76_10025 [QHV64365.1]
GT28 (2): DMI76_04110 (MurG) [QHV62608.1]; DMI76_05960 [QHV62937.1]
GT30 (1): DMI76_02960 [QHV62393.1]
GT31+GT11 (1): DMI76_12895 [QHV64199.1]
GT35 (1): DMI76_01620 [QHV62152.1]
GT51 (4): DMI76_07305 [QHV63174.1]; DMI76_05630 (PbpC) [QHV62874.1]; DMI76_12545 [QHV64134.1]; DMI76_01280 [QHV62090.1]
GT119 (1): DMI76_04105 [QHV62607.1]
GTnc (6): DMI76_04715 [QHV62715.1]; DMI76_04560 [QHV62687.1]; DMI76_03990 [QHV62587.1]; DMI76_06490 [QHV63032.1]; DMI76_06415 [QHV63019.1]; DMI76_12900 [QHV64200.1]
PL38 (1): DMI76_04845 [QHV62738.1]
CE4 (1): DMI76_08680 [QHV63431.1]
CE9 (1): DMI76_05815 (NagA) [QHV62909.1]
CE11 (1): DMI76_11290 [QHV63910.1]
CE20 (1): DMI76_02855 [QHV62373.1]
CBM32+GH123 (1): DMI76_04965 [QHV62761.1]
CBM48+GH13 (1): DMI76_10285 [QHV63727.1]
CBM50 (1): DMI76_05095 [QHV62782.1]
CBM51+GH110 (1): DMI76_02985 [QHV62397.1]
CBMnc (1): DMI76_08185 [QHV63340.1]

The entry described above is Akkermansia muciniphila EB-AMDK-40.